# Peroxisome - Streptococcus iniae ISNO
KEGG pathway sio04146
Organism: Streptococcus iniae ISNO (Prokaryotes > Bacteria > Bacilli > Streptococcus)
Genes are placed on KEGG's reference pathway by orthology. The organism may not use every step.
Class: Cellular Processes > Transport and catabolism

## Genes
- DW64_03365: long-chain fatty acid--CoA ligase [K01897; EC 6.2.1.3]
- DW64_10025: NTP pyrophosphohydrolase [K03426; EC 3.6.1.22]
- DW64_05310: mevalonate kinase [K00869; EC 2.7.1.36]
- DW64_02990: superoxide dismutase [K04564; EC 1.15.1.1]
